Vitamin B6 metabolism - Coprinopsis cinerea (gray shag)
KEGG pathway cci00750
Organism: Coprinopsis cinerea (gray shag) (Eukaryotes > Fungi > Basidiomycetes > Agaricomycetes)
Projected from a reference pathway through KEGG orthologs, so not all of it need apply to this organism.
Class: Metabolism > Metabolism of cofactors and vitamins

[Reactions]
2-Oxo-3-hydroxy-4-phosphobutanoate <=> O-Phospho-4-hydroxy-L-threonine. O-Phospho-4-hydroxy-L-threonine + 2-Oxoglutarate <=> 2-Oxo-3-hydroxy-4-phosphobutanoate + L-Glutamate (R05085, EC 2.6.1.52). Catalysed by phosphoserine aminotransferase: CC1G_11497.
Pyridoxine phosphate => Pyridoxal phosphate. Pyridoxine phosphate + Oxygen <=> Hydrogen peroxide + Pyridoxal phosphate (R00278, EC 1.4.3.5). Catalysed by pyridoxamine 5'-phosphate oxidase: CC1G_00643.
D-Ribose 5-phosphate + D-Glyceraldehyde 3-phosphate + L-Glutamine => Pyridoxal phosphate. D-Ribose 5-phosphate + D-Glyceraldehyde 3-phosphate + L-Glutamine <=> Pyridoxal phosphate + L-Glutamate + 3 H2O + Orthophosphate (R10089, EC 4.3.3.6). Catalysed by pyridoxal 5'-phosphate synthase pdxS subunit: CC1G_05118; pyridoxal 5'-phosphate synthase pdxT subunit: CC1G_06632.
O-Phospho-4-hydroxy-L-threonine => 4-Hydroxy-L-threonine. O-Phospho-4-hydroxy-L-threonine + H2O <=> 4-Hydroxy-L-threonine + Orthophosphate (R05086, EC 4.2.3.1). Catalysed by threonine synthase: CC1G_06914.
Pyridoxine <=> Pyridoxal. Pyridoxine + NADP+ <=> Pyridoxal + NADPH + H+ (R01708, EC 1.1.1.65). Catalysed by pyridoxine 4-dehydrogenase: CC1G_09422.
Pyridoxal => Pyridoxal phosphate. ATP + Pyridoxal <=> ADP + Pyridoxal phosphate (R00174, EC 2.7.1.35). Catalysed by pyridoxine kinase: CC1G_00750.
Pyridoxal phosphate => Pyridoxal. Pyridoxal phosphate + H2O <=> Pyridoxal + Orthophosphate (R00173, EC 3.1.3.74). Catalysed by pyridoxal phosphate phosphatase PHOSPHO2: CC1G_03200.
Pyridoxine <=> Pyridoxal. Pyridoxine + Oxygen <=> Pyridoxal + Hydrogen peroxide (R01711, EC 1.4.3.5). Catalysed by pyridoxamine 5'-phosphate oxidase: CC1G_00643.
Pyridoxine => Pyridoxine phosphate. ATP + Pyridoxine <=> ADP + Pyridoxine phosphate (R01909, EC 2.7.1.35). Catalysed by pyridoxine kinase: CC1G_00750.
Pyridoxine phosphate => Pyridoxine. Pyridoxine + Orthophosphate <=> Pyridoxine phosphate + H2O (R01911, EC 3.1.3.74). Catalysed by pyridoxal phosphate phosphatase PHOSPHO2: CC1G_03200.
Pyridoxamine phosphate => Pyridoxal phosphate. Pyridoxamine phosphate + H2O + Oxygen <=> Pyridoxal phosphate + Ammonia + Hydrogen peroxide (R00277, EC 1.4.3.5). Catalysed by pyridoxamine 5'-phosphate oxidase: CC1G_00643.
Pyridoxamine <=> Pyridoxal. Pyridoxamine + H2O + Oxygen <=> Pyridoxal + Ammonia + Hydrogen peroxide (R01710, EC 1.4.3.5). Catalysed by pyridoxamine 5'-phosphate oxidase: CC1G_00643.
Pyridoxamine => Pyridoxamine phosphate. ATP + Pyridoxamine <=> ADP + Pyridoxamine phosphate (R02493, EC 2.7.1.35). Catalysed by pyridoxine kinase: CC1G_00750.
Pyridoxamine phosphate => Pyridoxamine. Pyridoxamine + Orthophosphate <=> Pyridoxamine phosphate + H2O (R02494, EC 3.1.3.74). Catalysed by pyridoxal phosphate phosphatase PHOSPHO2: CC1G_03200.

[Modules complete in this genome]
Pyridoxal phosphate biosynthesis, R5P + glyceraldehyde-3P + glutamine => pyridoxal-P (M00916)
